Citrate cycle (TCA cycle) - Pluralibacter gergoviae
KEGG pathway pge00020
Organism: Pluralibacter gergoviae (Prokaryotes > Bacteria > Enterobacteria > Pluralibacter)
Derived from the reference map by orthology, which does not show that the pathway is active here.
Class: Metabolism > Carbohydrate metabolism

Citrate cycle (TCA cycle, Krebs cycle) (module M00009, complete in this genome)
1) Acetyl-CoA + Oxaloacetate <=> Citrate. Citrate + CoA <=> Acetyl-CoA + H2O + Oxaloacetate (R00351, EC 2.3.3.1). Catalysed by citrate synthase: gltA (LG71_21290).
2) Citrate <=> Isocitrate. Citrate <=> cis-Aconitate + H2O (R01325, EC 4.2.1.3). Catalysed by aconitate hydratase: LG71_18220; aconitate hydratase 2 / 2-methylisocitrate dehydratase: LG71_24475. Then: Isocitrate <=> cis-Aconitate + H2O (R01900, EC 4.2.1.3). Catalysed by aconitate hydratase: LG71_18220; aconitate hydratase 2 / 2-methylisocitrate dehydratase: LG71_24475. Alternatively: Citrate <=> Isocitrate (R01324, EC 4.2.1.3). Catalysed by aconitate hydratase: LG71_18220; aconitate hydratase 2 / 2-methylisocitrate dehydratase: LG71_24475.
3) Isocitrate => 2-Oxoglutarate. Isocitrate + NADP+ <=> Oxalosuccinate + NADPH + H+ (R01899, EC 1.1.1.42). Catalysed by isocitrate dehydrogenase: LG71_18695. Then: Oxalosuccinate <=> 2-Oxoglutarate + CO2 (R00268, EC 1.1.1.42). Catalysed by isocitrate dehydrogenase: LG71_18695. Alternatively: Isocitrate + NADP+ <=> 2-Oxoglutarate + CO2 + NADPH + H+ (R00267, EC 1.1.1.42). Catalysed by isocitrate dehydrogenase: LG71_18695.
4) 2-Oxoglutarate + Enzyme N6-(lipoyl)lysine => [Dihydrolipoyllysine-residue succinyltransferase] S-succinyldihydrolipoyllysine. 2-Oxoglutarate + Thiamin diphosphate <=> 3-Carboxy-1-hydroxypropyl-ThPP + CO2 (R00621, EC 1.2.4.2). Catalysed by 2-oxoglutarate dehydrogenase E1 component: LG71_21265. Then: 3-Carboxy-1-hydroxypropyl-ThPP + Enzyme N6-(lipoyl)lysine <=> [Dihydrolipoyllysine-residue succinyltransferase] S-succinyldihydrolipoyllysine + Thiamin diphosphate (R03316, EC 1.2.4.2). Catalysed by 2-oxoglutarate dehydrogenase E1 component: LG71_21265. Alternatively: 2-Oxoglutarate + Enzyme N6-(lipoyl)lysine <=> [Dihydrolipoyllysine-residue succinyltransferase] S-succinyldihydrolipoyllysine + CO2 (R01700, EC 1.2.4.2). Catalysed by 2-oxoglutarate dehydrogenase E1 component: LG71_21265.
5) [Dihydrolipoyllysine-residue succinyltransferase] S-succinyldihydrolipoyllysine <=> Succinyl-CoA + Enzyme N6-(dihydrolipoyl)lysine. Succinyl-CoA + Enzyme N6-(dihydrolipoyl)lysine <=> CoA + [Dihydrolipoyllysine-residue succinyltransferase] S-succinyldihydrolipoyllysine (R02570, EC 2.3.1.61). Catalysed by 2-oxoglutarate dehydrogenase E2 component (dihydrolipoamide succinyltransferase): LG71_21260.
6) Enzyme N6-(dihydrolipoyl)lysine <=> Enzyme N6-(lipoyl)lysine. Enzyme N6-(dihydrolipoyl)lysine + NAD+ <=> Enzyme N6-(lipoyl)lysine + NADH + H+ (R07618, EC 1.8.1.4). Catalysed by dihydrolipoyl dehydrogenase: LG71_24490.
7) Succinyl-CoA <=> Succinate. ATP + Succinate + CoA <=> ADP + Orthophosphate + Succinyl-CoA (R00405, EC 6.2.1.5). Catalysed by succinyl-CoA synthetase alpha subunit: LG71_21250; succinyl-CoA synthetase beta subunit: sucC (LG71_21255).
8) Succinate <=> Fumarate. Quinone + Succinate <=> Hydroquinone + Fumarate (R02164, EC 1.3.5.1). Catalysed by succinate dehydrogenase flavoprotein subunit: sdhA (LG71_21275); succinate dehydrogenase iron-sulfur subunit: sdhB (LG71_21270); succinate dehydrogenase cytochrome b subunit: sdhC (LG71_21285); succinate dehydrogenase membrane anchor subunit: sdhD (LG71_21280); succinate dehydrogenase flavoprotein subunit: LG71_06370; succinate dehydrogenase iron-sulfur subunit: LG71_06365; succinate dehydrogenase subunit C: LG71_06360; succinate dehydrogenase subunit D: LG71_06355.
9) Fumarate <=> (S)-Malate. (S)-Malate <=> Fumarate + H2O (R01082, EC 4.2.1.2). Catalysed by fumarate hydratase D: LG71_15425; fumarate hydratase, class I: LG71_15935, LG71_22245; fumarate hydratase, class II: fumC (LG71_15940).
10) (S)-Malate => Oxaloacetate. (S)-Malate + NAD+ <=> Oxaloacetate + NADH + H+ (R00342, EC 1.1.1.37). Catalysed by malate dehydrogenase: LG71_01320. Alternatively: (S)-Malate + Quinone <=> Oxaloacetate + Hydroquinone (R00361, EC 1.1.5.4). Catalysed by malate dehydrogenase (quinone): LG71_12215, LG71_12430.

Pyruvate oxidation, pyruvate => acetyl-CoA (module M00307, complete in this genome)
1) Pyruvate + Thiamin diphosphate => 2-(alpha-Hydroxyethyl)thiamine diphosphate. Pyruvate + Thiamin diphosphate <=> 2-(alpha-Hydroxyethyl)thiamine diphosphate + CO2 (R00014, EC 1.2.4.1). Catalysed by pyruvate dehydrogenase E1 component: aceE (LG71_24500).
2) 2-(alpha-Hydroxyethyl)thiamine diphosphate + Enzyme N6-(lipoyl)lysine <=> [Dihydrolipoyllysine-residue acetyltransferase] S-acetyldihydrolipoyllysine + Thiamin diphosphate (R03270, EC 1.2.4.1). Catalysed by pyruvate dehydrogenase E1 component: aceE.
3) [Dihydrolipoyllysine-residue acetyltransferase] S-acetyldihydrolipoyllysine <=> Acetyl-CoA + Enzyme N6-(dihydrolipoyl)lysine. Acetyl-CoA + Enzyme N6-(dihydrolipoyl)lysine <=> CoA + [Dihydrolipoyllysine-residue acetyltransferase] S-acetyldihydrolipoyllysine (R02569, EC 2.3.1.12). Catalysed by pyruvate dehydrogenase E2 component (dihydrolipoyllysine-residue acetyltransferase): aceF (LG71_24495).
* Alternative to steps 1-3: Pyruvate => Acetyl-CoA. Pyruvate + CoA + NAD+ <=> Acetyl-CoA + CO2 + NADH + H+ (R00209, EC 1.2.1.104). Catalysed by pyruvate dehydrogenase E1 component: aceE; dihydrolipoyl dehydrogenase: LG71_24490; pyruvate dehydrogenase E2 component (dihydrolipoyllysine-residue acetyltransferase): aceF. Alternatively: 2 Reduced ferredoxin + Acetyl-CoA + CO2 + 2 H+ <=> 2 Oxidized ferredoxin + Pyruvate + CoA (R01196, EC 1.2.7.1). Catalysed by pyruvate-ferredoxin/flavodoxin oxidoreductase: LG71_17940, LG71_14900. Alternatively: Pyruvate + CoA + Oxidized flavodoxin <=> Acetyl-CoA + CO2 + Reduced flavodoxin (R10866, EC 1.2.8.1). Catalysed by pyruvate-ferredoxin/flavodoxin oxidoreductase: LG71_17940, LG71_14900.
4) Enzyme N6-(dihydrolipoyl)lysine <=> Enzyme N6-(lipoyl)lysine. Reaction R07618 (LG71_24490), as in step 6 of module M00009.

Further reactions
* Oxaloacetate => Phosphoenolpyruvate. ATP + Oxaloacetate <=> ADP + Phosphoenolpyruvate + CO2 (R00341, EC 4.1.1.49). Catalysed by phosphoenolpyruvate carboxykinase (ATP): LG71_02945.

Modules complete in this genome
* Citrate cycle, first carbon oxidation, oxaloacetate => 2-oxoglutarate (M00010)
* Citrate cycle, second carbon oxidation, 2-oxoglutarate => oxaloacetate (M00011)
* Gluconeogenesis, oxaloacetate => fructose-6P (M00003)
* Citrate cycle (TCA cycle, Krebs cycle) (M00009)
* Pyruvate oxidation, pyruvate => acetyl-CoA (M00307)
* Methylcitrate cycle (M00982)
